Organism: Rattus norvegicus (translated from human by orthology)

Regulation collected from pathway and interaction resources:
1. Itch activates [this gene product] [BioGRID, HINT, Lit-BM-17, SIGNOR; PMID 20504295, 16055720, 19307600, 33961781, 19580544, 19765186, 20719964]
2. Gata3 induces transcription of [this gene product] [HTRI, HTRIdb, DoRothEA confidence D; PMID 19559773]
3. Wwp1 regulates transcription of [this gene product] [TRRUST; PMID 19307600]
4. Binding partners, no direction known: A0A8I5Y0P5 [HINT, HPRD, Lit-BM-17, SPIKE; PMID 19307600, 15231748]; A6JYW0 [HPRD, SPIKE; PMID 15231748]; Eps15 [HPRD, Lit-BM-17; PMID 16036216]; Plin3 [BioGRID, HINT, Lit-BM-17; PMID 23890011, 19307600]; Smurf1 [HINT, Lit-BM-17; PMID 19307600, 20804422, 33961781]

Target: Spart
Identifier: E9PT90